Phosphatidylinositol phosphate biosynthesis in Mycolicibacterium fluoranthenivorans

Class: Phospholipid metabolism. Proteins placed by automatic annotation (unreviewed entries).

Member. Genes: FHU31_002754 (A0A7X5TZT8)
  1,2-di-(9Z-octadecenoyl)-sn-glycero-3-cytidine-5'-diphosphate + 1D-myo-inositol 3-phosphate = 1,2-di-(9Z-octadecenoyl)-sn-glycero-3-phospho-(1D-myo-inositol-3-phosphate) + CMP + H(+) [RHEA:61216]
  a CDP-1,2-diacyl-sn-glycerol + 1D-myo-inositol 3-phosphate = a 1,2-diacyl-sn-glycero-3-phospho-(1D-myo-inositol-3-phosphate) + CMP + H(+) [RHEA:60504]
